# Lysosome - Python bivittatus (Burmese python)
KEGG pathway pbi04142
Organism: Python bivittatus (Burmese python) (Eukaryotes > Animals > Reptiles > Squamata)
Projected from a reference pathway through KEGG orthologs, so not all of it need apply to this organism.
Class: Cellular Processes > Transport and catabolism

[Genes]
  PIKFYVE (103055422): 1-phosphatidylinositol 3-phosphate 5-kinase isoform X1 [K00921; EC 2.7.1.150]
  103063238: putative lysosomal acid lipase/cholesteryl ester hydrolase [K01052; EC 3.1.1.13]
  PPT2 (103048105): lysosomal thioesterase PPT2 [K01074; EC 3.1.2.22]
  PPT1 (103065485): palmitoyl-protein thioesterase 1 [K01074; EC 3.1.2.22]
  NAGPA (103066432): N-acetylglucosamine-1-phosphodiester alpha-N-acetylglucosaminidase isoform X1 [K01125; EC 3.1.4.45]
  GALNS (103067280): N-acetylgalactosamine-6-sulfatase isoform X3 [K01132; EC 3.1.6.4]
  ARSA (103052251): arylsulfatase A [K01134; EC 3.1.6.8]
  ARSB (103060554): arylsulfatase B [K01135; EC 3.1.6.12]
  IDS (103053966): iduronate 2-sulfatase [K01136; EC 3.1.6.13]
  GNS (103049496): N-acetylglucosamine-6-sulfatase [K01137; EC 3.1.6.14]
  103051498: N-acetylglucosamine-6-sulfatase-like [K01137; EC 3.1.6.14]
  DNASE2 (103065325): deoxyribonuclease-2-alpha [K01158; EC 3.1.22.1]
  NEU1 (103061533): sialidase-1 [K01186; EC 3.2.1.18]
  GLA (103068265): alpha-galactosidase A [K01189; EC 3.2.1.22]
  MANBA (103051344): beta-mannosidase isoform X1 [K01192; EC 3.2.1.25]
  GUSB (103064207): beta-glucuronidase [K01195; EC 3.2.1.31]
  103053970: hyaluronidase-like [K01197; EC 3.2.1.35]
  HYAL4 (103055413): hyaluronidase-4 [K01197; EC 3.2.1.35]
  HYAL3 (103059875): hyaluronidase-3 [K01197; EC 3.2.1.35]
  HYAL1 (103060113): hyaluronidase-1 [K01197; EC 3.2.1.35]
  HYAL2 (103060345): hyaluronidase-2 [K01197; EC 3.2.1.35]
  103063202: hyaluronidase-4-like [K01197; EC 3.2.1.35]
  103048175: glucosylceramidase-like [K01201; EC 3.2.1.45]
  103048710: glucosylceramidase-like [K01201; EC 3.2.1.45]
  103068266: glucosylceramidase-like [K01201; EC 3.2.1.45]
  GALC (103054662): galactocerebrosidase isoform X2 [K01202; EC 3.2.1.46]
  NAGA (103050555): alpha-N-acetylgalactosaminidase isoform X1 [K01204; EC 3.2.1.49]
  103062412: alpha-N-acetylgalactosaminidase-like [K01204; EC 3.2.1.49]
  NAGLU (103047983): alpha-N-acetylglucosaminidase [K01205; EC 3.2.1.50]
  FUCA2 (103054231): plasma alpha-L-fucosidase [K01206; EC 3.2.1.51]
  FUCA1 (103067855): tissue alpha-L-fucosidase [K01206; EC 3.2.1.51]
  IDUA (103061358): alpha-L-iduronidase isoform X1 [K01217; EC 3.2.1.76]
  CTSC (103055898): dipeptidyl peptidase 1 [K01275; EC 3.4.14.1]
  TPP1 (103059366): tripeptidyl-peptidase 1 [K01279; EC 3.4.14.9]
  103062353: mast cell protease 4-like [K01319; EC 3.4.21.20]
  103067502: mast cell protease 1A-like [K01319; EC 3.4.21.20]
  CTSB (103051970): cathepsin B isoform X1 [K01363; EC 3.4.22.1]
  103048263: cathepsin L1-like [K01365; EC 3.4.22.15]
  103048316: cathepsin L1-like isoform X2 [K01365; EC 3.4.22.15]
  103048941: cathepsin L1-like isoform X2 [K01365; EC 3.4.22.15]
  CTSL (103055149): cathepsin L1 isoform X2 [K01365; EC 3.4.22.15]
  103062092: cathepsin L1-like isoform X1 [K01365; EC 3.4.22.15]
  CTSH (103061128): pro-cathepsin H [K01366; EC 3.4.22.16]
  CTSS (103053841): cathepsin S [K01368; EC 3.4.22.27]
  LGMN (103052653): legumain [K01369; EC 3.4.22.34]
  CTSK (103053602): cathepsin K [K01371; EC 3.4.22.38]
  CTSF (103048446): cathepsin F-like [K01373; EC 3.4.22.41]
  103067718: cathepsin F-like [K01373; EC 3.4.22.41]
  CTSO (103049265): cathepsin O [K01374; EC 3.4.22.42]
  CTSD (103055064): cathepsin D [K01379; EC 3.4.23.5]
  103055181: cathepsin D-like [K01379; EC 3.4.23.5]
  103065297: cathepsin D-like [K01382; EC 3.4.23.34]
  CTSE (103067272): cathepsin E isoform X1 [K01382; EC 3.4.23.34]
  AGA (103056632): N(4)-(beta-N-acetylglucosaminyl)-L-asparaginase isoform X1 [K01444; EC 3.5.1.26]
  SGSH (103064462): N-sulphoglucosamine sulphohydrolase isoform X1 [K01565; EC 3.10.1.1]
  ATP6V1H (103060142): V-type proton ATPase subunit H [K02144]
  103048956: V-type proton ATPase catalytic subunit A-like [K02145; EC 7.1.2.2]
  ATP6V1A (103058633): V-type proton ATPase catalytic subunit A [K02145; EC 7.1.2.2]
  ATP6V0D1 (103053814): V-type H+-transporting ATPase subunit d [K02146]
  ATP6V0D2 (103065402): V-type H+-transporting ATPase subunit d [K02146]
  ATP6V1B1 (103057824): V-type proton ATPase subunit B, kidney isoform [K02147]
  ATP6V1B2 (103062478): V-type proton ATPase subunit B, brain isoform [K02147]
  ATP6V1C1 (103064596): V-type proton ATPase subunit C 1 [K02148]
  ATP6V1C2 (103065708): V-type proton ATPase subunit C 2 [K02148]
  ATP6V1D (103058759): V-type proton ATPase subunit D [K02149]
  ATP6V1E1 (103057053): V-type proton ATPase subunit E 1 [K02150]
  ATP6V1F (103049915): V-type proton ATPase subunit F [K02151]
  ATP6V1G2 (103059765): V-type proton ATPase subunit G 2 isoform X2 [K02152]
  ATP6V1G3 (103061774): V-type proton ATPase subunit G 3-like [K02152]
  ATP6V1G1 (103066421): V-type proton ATPase subunit G 1 [K02152]
  103055596: V-type H+-transporting ATPase subunit e [K02153]
  ATP6V0E1 (103067150): V-type H+-transporting ATPase subunit e [K02153]
  TCIRG1 (103055362): V-type H+-transporting ATPase subunit a [K02154]
  ATP6V0A2 (103057407): V-type H+-transporting ATPase subunit a [K02154]
  ATP6V0A1 (103058859): V-type H+-transporting ATPase subunit a [K02154]
  103063299: V-type H+-transporting ATPase subunit a [K02154]
  ATP6V0C (103058521): V-type H+-transporting ATPase 16kDa proteolipid subunit [K02155]
  ATP6V0B (103048110): V-type H+-transporting ATPase 21kDa proteolipid subunit [K03661]
  103054933: V-type H+-transporting ATPase S1 subunit [K03662]
  ATP6AP1 (103066555): V-type H+-transporting ATPase S1 subunit [K03662]
  LAMTOR3 (103049590): ragulator complex protein LAMTOR3 [K04370]
  CLTA (103051440): clathrin light chain A [K04644]
  CLTB (103064801): clathrin light chain B [K04645]
  CLTCL1 (103050659): clathrin heavy chain [K04646]
  CLTC (103055446): clathrin heavy chain [K04646]
  103059958: LOW QUALITY PROTEIN: mucolipin-1-like [K04992]
  MCOLN2 (103061165): mucolipin-2 isoform X4 [K04993]
  MCOLN3 (103062357): mucolipin-3 isoform X1 [K04994]
  CLCN7 (103063617): H(+)\/Cl(-) exchange transporter 7 [K05016]
  TLR3 (103050248): toll-like receptor 3 isoform X1 [K05401]
  TLR7 (103054114): toll-like receptor 7 [K05404]
  ABCA2 (103049085): ATP-binding cassette, subfamily A (ABC1), member 2 [K05642]
  103056925: ATP-binding cassette sub-family A member 5 isoform X1 [K05648]
  ABCB9 (103055384): ATP-binding cassette, subfamily B (MDR/TAP), member 9 [K05656]
  PLA2G15 (103053871): group XV phospholipase A2 [K06129; EC 3.1.1.5]
  CD63 (103064063): CD63 antigen [K06497]
  CD68 (103057388): CD68 antigen [K06501]
  LAMP2 (103054439): lysosome-associated membrane glycoprotein 2 isoform X1 [K06528]
  LAMP1 (103066275): lysosome-associated membrane glycoprotein 1 [K06528]
  CD164 (103056889): CD164 antigen [K06546]
  LAMP3 (112540312): lysosomal-associated membrane protein 3 [K06562]
  IGF2R (103064868): cation-independent mannose-6-phosphate receptor [K06564]
  MTOR (103053332): serine/threonine-protein kinase mTOR isoform X3 [K07203; EC 2.7.11.1]
  RPTOR (103048711): regulatory-associated protein of mTOR [K07204]
  RAB7A (103053577): ras-related protein Rab-7a [K07897; EC 3.6.5.2]
  103067281: ras-related protein rab7-like isoform X1 [K07897; EC 3.6.5.2]
  ARL8B (103050410): ADP-ribosylation factor-like protein 8B-A [K07955]
  ARL8A (103063886): ADP-ribosylation factor-like protein 8A [K07955]
  SLC2A6 (103050674): MFS transporter, SP family, solute carrier family 2 (facilitated glucose transporter), member 6 [K08144]
  GNPTAB (103063690): N-acetylglucosamine-1-phosphotransferase subunits alpha/beta isoform X1 [K08239; EC 2.7.8.17]
  MLST8 (103062646): target of rapamycin complex subunit LST8 [K08266]
  BLOC1S4 (103048299): biogenesis of lysosome-related organelles complex 1 subunit 4 [K08366]
  STX17 (103060725): syntaxin 17 [K08491]
  SNAP29 (103052786): synaptosomal-associated protein 29 [K08509]
  VAMP7 (103060395): vesicle-associated membrane protein 7 [K08515]
  CTSZ (103065322): cathepsin Z [K08568; EC 3.4.18.1]
  103065568: cathepsin Z-like [K08568; EC 3.4.18.1]
  CTSW (103051350): cathepsin W [K08569; EC 3.4.22.-]
  TFE3 (103068156): transcription factor E3 [K09105]
  MITF (103050643): microphthalmia-associated transcription factor [K09455]
  GNPTG (103056027): N-acetylglucosamine-1-phosphotransferase subunit gamma isoform X1 [K10087]
  M6PR (103050217): cation-dependent mannose-6-phosphate receptor [K10089]
  HGSNAT (103067626): heparan-alpha-glucosaminide N-acetyltransferase isoform X1 [K10532; EC 2.3.1.78]
  TELO2 (103055512): telomere length regulation protein TEL2 homolog isoform X1 [K11137]
  AP2A2 (103059910): AP-2 complex subunit alpha [K11824]
  AP2A1 (103060788): AP-2 complex subunit alpha [K11824]
  AP2B1 (103054037): AP-2 complex subunit beta-1 [K11825]
  AP2M1 (103049246): AP-2 complex subunit mu-1 [K11826]
  AP2S1 (103053537): AP-2 complex subunit sigma-1 [K11827]
  AP2S1 (103054195): AP-2 complex subunit sigma-1 [K11827]
  SLC17A5 (103059571): MFS transporter, ACS family, solute carrier family 17 (sodium-dependent inorganic phosphate cotransporter), member 5 [K12301]
  ENTPD4 (103056945): ectonucleoside triphosphate diphosphohydrolase 4 isoform X1 [K12305; EC 3.6.1.6]
  103062741: MFS transporter, DHA1 family, ceroid-lipofuscinosis neuronal protein 7 [K12307]
  MFSD8 (103063140): MFS transporter, DHA1 family, ceroid-lipofuscinosis neuronal protein 7 [K12307]
  GLB1 (103055747): beta-galactosidase [K12309; EC 3.2.1.23]
  CTBS (103059789): di-N-acetylchitobiase [K12310; EC 3.2.1.-]
  MAN2B1 (103064652): lysosomal alpha-mannosidase isoform X1 [K12311; EC 3.2.1.24]
  103061161: lysosomal alpha-glucosidase-like isoform X1 [K12316; EC 3.2.1.20]
  GAA (103065099): lysosomal alpha-glucosidase isoform X1 [K12316; EC 3.2.1.20]
  SLC11A1 (103050665): natural resistance-associated macrophage protein 1 [K12347]
  ASAH1 (103052913): acid ceramidase [K12348; EC 3.5.1.23]
  SMPD1 (103052650): sphingomyelin phosphodiesterase [K12350; EC 3.1.4.12]
  CLN6 (103060317): ceroid-lipofuscinosis neuronal protein 6 [K12359]
  CLN8 (103050697): ceroid-lipofuscinosis neuronal protein 8 [K12360]
  HEXB (103057900): beta-hexosaminidase subunit beta [K12373; EC 3.2.1.52]
  HEXA (103059919): beta-hexosaminidase subunit alpha [K12373; EC 3.2.1.52]
  ARSG (103051774): arylsulfatase G [K12381; EC 3.1.6.-]
  103058584: arylsulfatase G [K12381; EC 3.1.6.-]
  103057229: saposin [K12382]
  103057787: saposin [K12382]
  GM2A (103067852): ganglioside GM2 activator [K12383]
  SCARB2 (103050277): lysosome membrane protein 2 [K12384]
  NPC1 (103058074): Niemann-Pick C1 protein [K12385]
  CTNS (103065687): cystinosin [K12386]
  LAPTM4A (103058280): lysosomal-associated transmembrane protein [K12387]
  LAPTM4B (103062572): lysosomal-associated transmembrane protein [K12387]
  SORT1 (103048926): sortilin [K12388]
  CLN3 (103050110): battenin [K12389]
  CLN5 (103060314): ceroid-lipofuscinosis neuronal protein 5 [K12390]
  AP1G2 (103057453): AP-1 complex subunit gamma-1 [K12391]
  AP1G1 (103063343): AP-1 complex subunit gamma-1 [K12391]
  AP1B1 (103049861): AP-1 complex subunit beta-1 [K12392]
  AP1M1 (103050647): AP-1 complex subunit mu [K12393]
  AP1M2 (103058461): AP-1 complex subunit mu [K12393]
  AP1S1 (103062893): AP-1 complex subunit sigma 1/2 [K12394]
  AP1S2 (103067167): AP-1 complex subunit sigma 1/2 [K12394]
  AP1S3 (103060144): AP-1 complex subunit sigma-3 [K12395]
  AP3D1 (103060720): AP-3 complex subunit delta [K12396]
  103063922: AP-3 complex subunit beta-1-like [K12397]
  AP3M1 (103066433): AP-3 complex subunit mu [K12398]
  AP3M2 (103068043): AP-3 complex subunit mu [K12398]
  AP3S1 (103055860): AP-3 complex subunit sigma [K12399]
  AP4E1 (103056366): AP-4 complex subunit epsilon-1 [K12400]
  AP4B1 (103065649): AP-4 complex subunit beta-1 [K12401]
  AP4M1 (103067047): AP-4 complex subunit mu-1 [K12402]
  AP4S1 (103057508): AP-4 complex subunit sigma-1 [K12403]
  GGA3 (103060887): ADP-ribosylation factor-binding protein GGA [K12404]
  GGA1 (103063788): ADP-ribosylation factor-binding protein GGA [K12404]
  CTSA (103049522): lysosomal protective protein [K13289; EC 3.4.16.5]
  112541987: lysosomal protective protein-like [K13289; EC 3.4.16.5]
  NPC2 (103057858): Niemann-Pick C2 protein [K13443]
  SUMF1 (103055327): sulfatase-modifying factor 1 isoform X1 [K13444; EC 1.8.3.7]
  TPCN2 (103057589): two pore calcium channel protein 2 [K14077]
  SLC36A4 (103061769): solute carrier family 36 (proton-coupled amino acid transporter) [K14209]
  103067319: solute carrier family 36 (proton-coupled amino acid transporter) [K14209]
  ACP5 (103058685): tartrate-resistant acid phosphatase type 5 [K14379; EC 3.1.3.2]
  ACP2 (103059331): lysosomal acid phosphatase isoform X1 [K14410; EC 3.1.3.2]
  SLC15A4 (103062766): solute carrier family 15 (peptide/histidine transporter), member 3/4 [K14638]
  SLC15A3 (103066759): solute carrier family 15 (peptide/histidine transporter), member 3/4 [K14638]
  SLC38A9 (103050679): sodium-coupled neutral amino acid transporter 9 [K14995]
  SLC29A1 (103059499): solute carrier family 29 (equilibrative nucleoside transporter), member 1/2/3 [K15014]
  SLC29A2 (103060926): solute carrier family 29 (equilibrative nucleoside transporter), member 1/2/3 [K15014]
  SLC29A3 (103061036): solute carrier family 29 (equilibrative nucleoside transporter), member 1/2/3 [K15014]
  TFEB (103056244): transcription factor EB [K15590]
  AKT1S1 (103049186): proline-rich AKT1 substrate 1 [K16184]
  103064555: ras-related GTP-binding protein A [K16185]
  RRAGD (103050608): ras-related GTP-binding protein D isoform X1 [K16186]
  RRAGC (103064730): ras-related GTP-binding protein C [K16186]
  LAMTOR5 (103048853): ragulator complex protein LAMTOR5 [K16344]
  BLOC1S2 (103067684): biogenesis of lysosome-related organelles complex 1 subunit 2 [K16750]
  TPCN1 (103058401): two pore calcium channel protein 1 isoform X1 [K16896]
  VPS26B (103058571): vacuolar protein sorting-associated protein 26A/B [K18466]
  VPS26A (103068141): vacuolar protein sorting-associated protein 26A/B [K18466]
  103056350: vacuolar protein sorting-associated protein 29 [K18467]
  VPS29 (103057486): vacuolar protein sorting-associated protein 29 [K18467]
  VPS35 (103058360): vacuolar protein sorting-associated protein 35 [K18468]
  AP5B1 (103048723): AP-5 complex subunit beta-1 [K19022]
  AP5M1 (103058356): AP-5 complex subunit mu-1 [K19023]
  AP5Z1 (103067570): AP-5 complex subunit zeta-1 isoform X1 [K19025]
  SPG11 (103066721): spatacsin isoform X1 [K19026]
  ZFYVE26 (103059969): zinc finger FYVE domain-containing protein 26 isoform X1 [K19027]
  VPS13A (103048643): vacuolar protein sorting-associated protein 13A/C [K19525]
  VPS13C (103068184): vacuolar protein sorting-associated protein 13A/C [K19525]
  OSBPL2 (103051509): oxysterol-binding protein-related protein 1/2 [K20174]
  OSBPL1A (103060700): oxysterol-binding protein-related protein 1/2 [K20174]
  VPS11 (103061399): vacuolar protein sorting-associated protein 11 [K20179]
  VPS16 (103061853): vacuolar protein sorting-associated protein 16 [K20180]
  VPS18 (103051441): vacuolar protein sorting-associated protein 18 [K20181]
  VPS33A (103062190): vacuolar protein sorting-associated protein 33A [K20182]
  VPS39 (103065970): Vam6/Vps39-like protein vacuolar protein sorting-associated protein 39 [K20183]
  VPS41 (103048690): vacuolar protein sorting-associated protein 41 [K20184]
  BLOC1S1 (103064302): biogenesis of lysosome-related organelles complex 1 subunit 1 [K20185]
  BLOC1S5 (103060782): biogenesis of lysosome-related organelles complex 1 subunit 5 [K20187]
  BLOC1S6 (112540507): biogenesis of lysosome-related organelles complex 1 subunit 6 [K20188]
  DTNBP1 (103049980): dysbindin [K20189]
  LAMTOR1 (103049968): ragulator complex protein LAMTOR1 [K20397]
  LAMTOR2 (103050752): ragulator complex protein LAMTOR2 [K20398]
  103055510: DEP domain-containing mTOR-interacting protein-like isoform X1 [K20402]
  DEPTOR (103061981): DEP domain-containing mTOR-interacting protein isoform X1 [K20402]
  TTI1 (103066466): TELO2-interacting protein 1 homolog [K20403]
  OSBP (103061130): oxysterol-binding protein 1 [K20456]
  OSBPL7 (103048576): oxysterol-binding protein-related protein 3/6/7 [K20463]
  OSBPL6 (103060159): oxysterol-binding protein-related protein 3/6/7 [K20463]
  OSBPL3 (103060634): oxysterol-binding protein-related protein 3/6/7 [K20463]
  OSBPL5 (103065163): oxysterol-binding protein-related protein 5 [K20464]
  KXD1 (103056528): KxDL motif-containing protein 1 [K20818]
  BORCS6 (103063741): BLOC-1 related complex subunit 6 [K20820]
  BORCS7 (103063395): BLOC-1 related complex subunit 7 [K20821]
  BORCS8 (103056974): BLOC-1 related complex subunit 8 [K20822]
  SLC11A2 (103052874): natural resistance-associated macrophage protein 2 [K21398]
  FIG4 (103061692): phosphatidylinositol 3,5-bisphosphate 5-phosphatase [K22913; EC 3.1.3.-]
  PLEKHM1 (103057344): pleckstrin homology domain-containing family M member 1 [K23282]
  OSTM1 (103052426): osteopetrosis-associated transmembrane protein 1 [K23863]
  DMXL2 (103061737): rabconnectin-3a [K24155]
  DMXL1 (103063250): rabconnectin-3a [K24155]
  ROGDI (103057681): protein rogdi [K24628]
  WDR7 (103065284): rabconnectin-3b [K24738]
  TMEM175 (103059985): TMEM175 potassium channel family protein [K24915]
  NCOA7 (103056964): nuclear receptor coactivator 7 [K25442]
  LYSET (112541502): lysosomal enzyme trafficking factor [K26747]
  GPR155 (103056634): lysosomal cholesterol signaling protein [K28455]
